EMBL GEMs Paracoccus tibetensis CGMCC 1 8925: Nucleotides and nucleic acids
Organism: Paracoccus tibetensis CGMCC 1 8925
7 reactions and 6 genes.
The model file names no subsystems; reactions are grouped by the subsystem or pathway that their identifiers have in BiGG, VMH, KEGG or MetaCyc, so a group may be only a fragment of its pathway.

1. 3  nucleotidase  3  AMP, EC 3.1.3.6
   H2O + 3'-AMP => Adenosine + Phosphate  (cytosol)
   Genes: WP_090740898.1

2. 3  nucleotidase  3  UMP, EC 3.1.3.6
   H2O + 3'-UMP => Phosphate + Uridine  (cytosol)
   Genes: WP_090740898.1

3. 3  nucleotidase  3  cMP, EC 3.1.3.6
   H2O + 3'-cmp => Cytidine + Phosphate  (cytosol)
   Genes: WP_090740898.1

4. 3  nucleotidase  guanosine 3  phosphate, EC 3.1.3.6
   H2O + 3'-GMP => Guanosine + Phosphate  (cytosol)
   Genes: WP_090740898.1

5. Phosphoribosylformylglycinamidine synthase, EC 6.3.5.3
   ATP + N2-Formyl-N1-(5-phospho-D-ribosyl)glycinamide + L-Glutamine + H2O => ADP + 2-(Formamido)-N1-(5-phospho-D-ribosyl)acetamidine + L-Glutamate + 2 H+ + Phosphate  (cytosol)
   Genes: WP_090739792.1 and WP_090743487.1 and WP_090746166.1

6. Phosphoribosylaminoimidazole synthetase, EC 6.3.3.1
   ATP + 2-(Formamido)-N1-(5-phospho-D-ribosyl)acetamidine => ADP + 5-amino-1-(5-phospho-D-ribosyl)imidazole + H+ + Phosphate  (cytosol)
   Genes: WP_090741715.1

7. Uricase, EC 1.7.3.3
   2 H2O + O2 + Urate => Allantoin + CO2 + Hydrogen peroxide  (cytosol)
   Genes: WP_090739994.1

Genes: WP_090740898.1, WP_090741715.1, WP_090739792.1, WP_090743487.1, WP_090746166.1, WP_090739994.1